Organism: Rattus norvegicus

Receptors in cell-cell communication lists:
Lrp1 (Prolow-density lipoprotein receptor-related protein 1): listed by ConnectomeDB2025; inferred from the human pair; PMID 9388254
Sele (E-selectin): listed by ConnectomeDB2025; inferred from the human pair; PMID 14568956
Selp (P-selectin): listed by ConnectomeDB2025; inferred from the human pair; PMID 14568956

Ligand: Serping1
Protein name: Plasma protease C1 inhibitor